Inflammatory mediator regulation of TRP channels - Moschus berezovskii (Chinese forest musk deer)
KEGG pathway mbez04750
Organism: Moschus berezovskii (Chinese forest musk deer) (Eukaryotes > Animals > Mammals > Artiodactyla)
Genes are placed on KEGG's reference pathway by orthology. The organism may not use every step.
Class: Organismal Systems > Sensory system

The TRP channels that exhibit a unique response to temperature have been given the name thermo-TRPs. Among all thermo- TRP channels, TRPV1-4, TRPM8, and TRPA1 are expressed in subsets of nociceptive dorsal root ganglion (DRG) neuron cell bodies including their peripheral and central projections. These channels can be modulated indirectly by inflammatory mediators such as PGE2, bradykinin, ATP, NGF, and proinflammatory cytokines that are generated during tissue injury. While the noxious heat receptor TRPV1 is sensitized (that is, their excitability can be increased) by post-translational modifications upon activation of G-protein coupled receptors (GPCRs) or tyrosine kinase receptors, the receptors for inflammatory mediators, the same action appears to mainly desensitize TRPM8, the main somatic innocuous cold sensor. This aforementioned sensitization could allow the receptor to become active at body temperature, so it not only contributes toward thermal hypersensitivity but also is possibly a substrate for ongoing persistent pain.

Interactions and regulation (reference wiring, genes placed by orthology):
* Prostaglandin E2 activates PTGER2/PTGER4.
* PTGER2/PTGER4 activates GNAS/129561531 [GNAS].
* GNAS/129561531 [GNAS] activates ADCY1 group (ADCY1, ADCY2, ADCY3, ADCY4, ADCY5, ADCY6, ADCY7, ADCY8, ADCY9).
* ADCY1 group activates 3',5'-Cyclic AMP.
* 3',5'-Cyclic AMP activates PRKACB/PRKACA.
* PRKACB/PRKACA activates TRPV1 by phosphorylation.
* PRKACB/PRKACA indirectly activates TRPV4.
* PRKACB/PRKACA indirectly inhibits TRPM8.
* Serotonin activates HTR2C/HTR2B/HTR2A.
* HTR2C/HTR2B/HTR2A activates GNAQ.
* GNAQ activates PLA2G4A group (PLA2G4A, PLA2G4B, PLA2G4D, PLA2G4F, PLA2G4E, PLA2G6, 129562711 [PLA2G4]) and PLCB3 group (PLCB3, PLCB4, PLCB1, PLCB2).
* PLA2G4A group activates Arachidonate.
* PLCB3 group activates D-myo-Inositol 1,4,5-trisphosphate and Diacylglycerol.
* D-myo-Inositol 1,4,5-trisphosphate activates ITPR1/ITPR2/ITPR3.
* Diacylglycerol activates PRKCE.
* PRKCE activates PPP1CB group (PPP1CB, PPP1CC, PPP1CA, 129537845 [PPP1C]) and TRPV1.
* PRKCE activates TRPA1 by phosphorylation.
* PPP1CB group inhibits TRPM8 by dephosphorylation.
* KNG1 activates BDKRB2.
* BDKRB2 activates GNAQ.
* PLA2G4A group activates Arachidonate/(5Z,7E,9E,14Z,17Z)-Icosapentaenoate and Lysophospholipid.
* Arachidonate/(5Z,7E,9E,14Z,17Z)-Icosapentaenoate inhibits TRPM8.
* Lysophospholipid activates TRPM8.
* 5,6-EET/8,9-EET activates TRPV4.
* F2RL1 activates GNAQ.
* Diacylglycerol activates PRKCA group (PRKCA, PRKCB, PRKCG, PRKCD, PRKCE, PRKCH, PRKCQ).
* PRKCA group activates TRPV4 by phosphorylation.
* Histamine activates HRH1.
* HRH1 activates GNAQ.
* ATP activates P2RY2.
* P2RY2 activates GNAQ.
* Calcium cation activates PRKCE and TRPA1.
* 12(S)-HPETE activates TRPV1.
* H+ activates TRPV1 and ASIC1 group (ASIC1, ASIC2, ASIC3, ASIC4, ASIC5).
* Calcium cation activates TRPV1 and CALM2 group (CALM2, CALM3, CALML6, CALM1, CALML4, 129550549 [CALM], 129551800 [CALM], 129554732 [CALM], 129555444 [CALM], 129562351 [CALM], 129563274 [CALM], 129563997 [CALM], 129564337 [CALM]).
* CALM2 group activates CAMK2B group (CAMK2B, CAMK2G, CAMK2A, CAMK2D).
* CAMK2B group activates TRPV1 by phosphorylation.
* Capsaicin activates TRPV1.
* 12(S)-HPETE/15(S)-HPETE/5(S)-HETE activates TRPV1.
* Phorbol activates TRPV4.
* IL1B activates IL1R1/IL1RAP.
* IL1R1/IL1RAP indirectly activates MAP2K3/MAP2K6.
* MAP2K3/MAP2K6 activates MAPK12 group (MAPK12, MAPK11, MAPK13, MAPK14, MAPK8, MAPK9, MAPK10, 129545108 [P38]).
* MAPK12 group indirectly activates TRPV1.
* Resiniferatoxin activates TRPV1.
* N-Arachidonyldopamine activates TRPV1.
* Anandamide activates TRPV1.
* Ethanol activates TRPV1.
* IGF1 activates TRPV2.
* (-)-Menthol activates TRPM8.
* Icilin activates TRPM8.
* 1,8-Cineole activates TRPM8.
* Cinnamaldehyde activates TRPA1.
* Allyl isothiocyanate activates TRPA1.
* Allicin activates TRPA1.
* NGF activates NTRK1.
* NTRK1 activates PLCG1/PLCG2 and PIK3CB group (PIK3CB, PIK3CD, PIK3R3, PIK3R1, PIK3R2).
* PIK3CB group activates PRKCD.
* PRKCD activates SRC.
* SRC activates TRPV1 by phosphorylation.
* TRPV1 indirectly activates TRPV1.
* PLCG1/PLCG2 activates Diacylglycerol and D-myo-Inositol 1,4,5-trisphosphate.
* PRKCE activates TRPV1 by phosphorylation.
* (+)-Camphor/(-)-Camphor activates TRPV3.
* 2-Aminoethyl diphenylborinate activates TRPV3.
* Icilin activates TRPA1.

Genes:
* ALOX12 (129542462): polyunsaturated fatty acid lipoxygenase ALOX12 isoform X1 [K00458; EC 1.13.11.31]
* 129542473: polyunsaturated fatty acid (12S)/(13S)-lipoxygenase, epidermal-type-like [K00458; EC 1.13.11.31]
* PIK3CB (129547146): phosphatidylinositol 4,5-bisphosphate 3-kinase catalytic subunit beta isoform isoform X1 [K00922; EC 2.7.1.153]
* PIK3CD (129551508): phosphatidylinositol 4,5-bisphosphate 3-kinase catalytic subunit delta isoform isoform X1 [K00922; EC 2.7.1.153]
* PLCG1 (129563552): 1-phosphatidylinositol 4,5-bisphosphate phosphodiesterase gamma-1 isoform X1 [K01116; EC 3.1.4.11]
* CALM2 (129539293): calmodulin-2 isoform X1 [K02183]
* CALM3 (129546635): calmodulin-3 [K02183]
* 129550549: calmodulin-1-like [K02183]
* CALML6 (129550970): LOW QUALITY PROTEIN: calmodulin-like protein 6 [K02183]
* 129551800: calmodulin-1-like [K02183]
* 129554732: uncharacterized protein LOC129554732 [K02183]
* 129555444: calmodulin-like [K02183]
* 129562351: calmodulin-1-like [K02183]
* CALM1 (129562550): calmodulin-1 isoform X1 [K02183]
* CALML4 (129562982): LOW QUALITY PROTEIN: calmodulin-like protein 4 [K02183]
* 129563274: calmodulin-1-like [K02183]
* 129563997: calmodulin-like [K02183]
* 129564337: calmodulin-1-like [K02183]
* NGF (129541318): beta-nerve growth factor isoform X1 [K02582]
* PIK3R3 (129540801): phosphatidylinositol 3-kinase regulatory subunit gamma isoform X1 [K02649]
* PIK3R1 (129553207): phosphatidylinositol 3-kinase regulatory subunit alpha [K02649]
* PIK3R2 (129559156): phosphatidylinositol 3-kinase regulatory subunit beta [K02649]
* PRKCA (129544793): protein kinase C alpha type isoform X1 [K02677; EC 2.7.11.13]
* NTRK1 (129540753): high affinity nerve growth factor receptor [K03176; EC 2.7.10.1]
* KNG1 (129550727): kininogen-1 isoform X1 [K03898]
* BDKRB2 (129550629): bradykinin receptor B1 [K03915]
* HRH1 (129547730): histamine receptor H1 [K04149]
* HTR2C (129535136): 5-hydroxytryptamine receptor 2 [K04157]
* HTR2B (129537589): 5-hydroxytryptamine receptor 2 [K04157]
* HTR2A (129556252): 5-hydroxytryptamine receptor 2 [K04157]
* F2RL1 (129562956): coagulation factor II (thrombin) receptor-like 1 [K04234]
* PTGER2 (129563200): prostaglandin E2 receptor EP2 subtype [K04259]
* PTGER4 (129553300): prostaglandin E2 receptor EP4 subtype [K04261]
* P2RY2 (129554643): P2Y purinoceptor 2 [K04269]
* PRKACB (129540637): cAMP-dependent protein kinase catalytic subunit beta isoform X1 [K04345; EC 2.7.11.11]
* PRKACA (129558401): cAMP-dependent protein kinase catalytic subunit alpha isoform X1 [K04345; EC 2.7.11.11]
* IL1R1 (129539363): interleukin-1 receptor type 1 isoform X1 [K04386]
* MAP2K3 (129544242): dual specificity mitogen-activated protein kinase kinase 3 [K04432; EC 2.7.12.2]
* MAP2K6 (129544772): dual specificity mitogen-activated protein kinase kinase 6 isoform X1 [K04433; EC 2.7.12.2]
* MAPK8 (129555633): mitogen-activated protein kinase 8 isoform X1 [K04440; EC 2.7.11.24]
* MAPK9 (129559467): mitogen-activated protein kinase 9 isoform X1 [K04440; EC 2.7.11.24]
* MAPK10 (129561625): mitogen-activated protein kinase 10 [K04440; EC 2.7.11.24]
* MAPK12 (129537071): mitogen-activated protein kinase 12 isoform X1 [K04441; EC 2.7.11.24]
* MAPK11 (129537073): mitogen-activated protein kinase 11 isoform X1 [K04441; EC 2.7.11.24]
* MAPK13 (129543604): mitogen-activated protein kinase 13 [K04441; EC 2.7.11.24]
* MAPK14 (129543888): mitogen-activated protein kinase 14 isoform X1 [K04441; EC 2.7.11.24]
* 129545108: mitogen-activated protein kinase 14-like [K04441; EC 2.7.11.24]
* CAMK2B (129552563): calcium/calmodulin-dependent protein kinase type II subunit beta isoform X1 [K04515; EC 2.7.11.17]
* CAMK2G (129555700): calcium/calmodulin-dependent protein kinase type II subunit gamma isoform X1 [K04515; EC 2.7.11.17]
* CAMK2A (129558512): calcium/calmodulin-dependent protein kinase type II subunit alpha [K04515; EC 2.7.11.17]
* CAMK2D (129562150): calcium/calmodulin-dependent protein kinase type II subunit delta isoform X1 [K04515; EC 2.7.11.17]
* IL1B (129539906): interleukin-1 beta [K04519]
* GNAS (129561499): guanine nucleotide-binding protein G(s) subunit alpha isoforms short isoform X1 [K04632]
* 129561531: neuroendocrine secretory protein 55 [K04632]
* GNAQ (129556766): guanine nucleotide-binding protein G(q) subunit alpha [K04634]
* IL1RAP (129544437): interleukin-1 receptor accessory protein isoform X1 [K04723]
* ASIC2 (129540042): acid-sensing ion channel 2 [K04828]
* ASIC1 (129536196): acid-sensing ion channel 1 [K04829]
* ASIC3 (129552783): acid-sensing ion channel 3 [K04830]
* ASIC4 (129537902): acid-sensing ion channel 4 [K04831]
* ASIC5 (129542304): acid-sensing ion channel 5 [K04832]
* ITPR1 (129548039): inositol 1,4,5-trisphosphate receptor type 1 [K04958]
* ITPR2 (129536224): inositol 1,4,5-trisphosphate receptor type 2 isoform X1 [K04959]
* ITPR3 (129543844): inositol 1,4,5-trisphosphate receptor type 3 isoform X1 [K04960]
* TRPV2 (129544179): transient receptor potential cation channel subfamily V member 2 isoform X1 [K04971]
* TRPV3 (129541673): transient receptor potential cation channel subfamily V member 3 [K04972]
* TRPV4 (129542407): transient receptor potential cation channel subfamily V member 4 [K04973]
* TRPM8 (129540904): transient receptor potential cation channel subfamily M member 8 [K04983]
* TRPA1 (129559976): transient receptor potential cation channel subfamily A member 1 [K04984]
* TRPV1 (129537004): transient receptor potential cation channel subfamily V member 1 [K05222]
* IGF1 (129535856): insulin-like growth factor I isoform X1 [K05459]
* SRC (129563285): proto-oncogene tyrosine-protein kinase Src [K05704; EC 2.7.10.2]
* PLCB3 (129548814): 1-phosphatidylinositol 4,5-bisphosphate phosphodiesterase beta-3 isoform X1 [K05858; EC 3.1.4.11]
* PLCB4 (129556526): 1-phosphatidylinositol 4,5-bisphosphate phosphodiesterase beta-4 isoform X1 [K05858; EC 3.1.4.11]
* PLCB1 (129556560): 1-phosphatidylinositol 4,5-bisphosphate phosphodiesterase beta-1 isoform X1 [K05858; EC 3.1.4.11]
* PLCB2 (129563187): 1-phosphatidylinositol 4,5-bisphosphate phosphodiesterase beta-2 isoform X1 [K05858; EC 3.1.4.11]
* PLCG2 (129547229): 1-phosphatidylinositol 4,5-bisphosphate phosphodiesterase gamma-2 [K05859; EC 3.1.4.11]
* PRKCD (129547928): protein kinase C delta type [K06068; EC 2.7.11.13]
* 129537845: serine/threonine-protein phosphatase PP1-gamma catalytic subunit [K06269; EC 3.1.3.16]
* PPP1CB (129539892): serine/threonine-protein phosphatase PP1-beta catalytic subunit [K06269; EC 3.1.3.16]
* PPP1CC (129542802): serine/threonine-protein phosphatase PP1-gamma catalytic subunit [K06269; EC 3.1.3.16]
* PPP1CA (129548700): serine/threonine-protein phosphatase PP1-alpha catalytic subunit isoform X1 [K06269; EC 3.1.3.16]
* 129555150: cytochrome P450 2C31-like [K07413; EC 1.14.14.1]
* 129555520: cytochrome P450 2C31-like [K07413; EC 1.14.14.1]
* 129555964: cytochrome P450 2C23-like [K07413; EC 1.14.14.1]
* 129555969: cytochrome P450 2C31-like [K07413; EC 1.14.14.1]
* 129555971: cytochrome P450 2C19-like [K07413; EC 1.14.14.1]
* 129555972: cytochrome P450 2C19-like [K07413; EC 1.14.14.1]
* 129555974: cytochrome P450 2C19-like [K07413; EC 1.14.14.1]
* 129555975: cytochrome P450 2C18-like isoform X1 [K07413; EC 1.14.14.1]
* 129540345: cytochrome P450 2J2-like [K07418; EC 1.14.14.1, 1.14.14.73, 1.14.14.74, 1.14.14.75]
* 129540908: cytochrome P450 2J2-like isoform X1 [K07418; EC 1.14.14.1, 1.14.14.73, 1.14.14.74, 1.14.14.75]
* 129540938: cytochrome P450 2J2-like [K07418; EC 1.14.14.1, 1.14.14.73, 1.14.14.74, 1.14.14.75]
* 129541372: cytochrome P450 2J2-like [K07418; EC 1.14.14.1, 1.14.14.73, 1.14.14.74, 1.14.14.75]
* 129541501: cytochrome P450 2J2-like [K07418; EC 1.14.14.1, 1.14.14.73, 1.14.14.74, 1.14.14.75]
* 129540745: taurochenodeoxycholic 6 alpha-hydroxylase-like [K07425; EC 1.14.14.80]
* 129540761: cytochrome P450 4A6-like [K07425; EC 1.14.14.80]
* 129540794: cytochrome P450 4A24-like [K07425; EC 1.14.14.80]
* 129540797: taurochenodeoxycholic 6 alpha-hydroxylase-like [K07425; EC 1.14.14.80]
* 129540799: cytochrome P450 4A24-like [K07425; EC 1.14.14.80]
* 129540800: cytochrome P450 4A24-like [K07425; EC 1.14.14.80]
* 129540822: cytochrome P450 4A24-like [K07425; EC 1.14.14.80]
* ADCY1 (129552085): adenylate cyclase type 1 [K08041; EC 4.6.1.1]
* ADCY2 (129553378): adenylate cyclase type 2 [K08042; EC 4.6.1.1]
* ADCY3 (129539229): adenylate cyclase type 3 [K08043; EC 4.6.1.1]
* ADCY4 (129562463): adenylate cyclase type 4 [K08044; EC 4.6.1.1]
* ADCY5 (129536585): adenylate cyclase type 5 [K08045; EC 4.6.1.1]
* ADCY6 (129535859): adenylate cyclase type 6 isoform X1 [K08046; EC 4.6.1.1]
* ADCY7 (129547117): adenylate cyclase type 7 isoform X1 [K08047; EC 4.6.1.1]
* ADCY8 (129560440): adenylate cyclase type 8 [K08048; EC 4.6.1.1]
* ADCY9 (129545325): adenylate cyclase type 9 [K08049; EC 4.6.1.1]
* PLA2G4A (129551278): cytosolic phospholipase A2 [K16342; EC 3.1.1.4]
* PLA2G4B (129562601): cytosolic phospholipase A2 beta [K16342; EC 3.1.1.4]
* 129562711: cytosolic phospholipase A2-like [K16342; EC 3.1.1.4]
* PLA2G4D (129563204): cytosolic phospholipase A2 delta [K16342; EC 3.1.1.4]
* PLA2G4F (129563217): cytosolic phospholipase A2 zeta [K16342; EC 3.1.1.4]
* PLA2G4E (129563236): cytosolic phospholipase A2 epsilon [K16342; EC 3.1.1.4]
* PLA2G6 (129536476): 85/88 kDa calcium-independent phospholipase A2 isoform X1 [K16343; EC 3.1.1.4]
* PRKCE (129539824): protein kinase C epsilon type [K18050; EC 2.7.11.13]
* PRKCH (129563153): protein kinase C eta type [K18051; EC 2.7.11.13]
* PRKCQ (129556841): protein kinase C theta type [K18052; EC 2.7.11.13]
* PRKCB (129545462): protein kinase C beta type isoform X1 [K19662; EC 2.7.11.13]
* PRKCG (129546400): protein kinase C gamma type [K19663; EC 2.7.11.13]
